# acetylsalicylic acid pharmacodynamics pathway

Organism: Rattus rattus
Source: Rat Genome Database Pathway Ontology annotations
Evidence codes: ISO sequence orthology

The actual targets of acetylsalicylic acid known as aspirin were discovered after the drug was marketed. It was believed that it acts upon the central nervous system, but its true mode of action is to  irreversibly inhibit  cuclooxygenase enzyme COX-1 and to a lesser extent COX-2, thus suppressing the downstream production of prostaglandins and thromboxanes. Genetic variations can cause differences in the response of the organism to the drug.

Genes annotated directly: ISO from SMPDB (18):
Ptgs1, Ggt1, LOC116890905, Ptgs2, Alox5, Ptges, Ltc4s, Gpx1, Prxl2b, Alox12b, Alox15b, Ptgds, Ephx2, Lta4h, Tbxas1, LOC116896241, Ptgis, Alox12

Identifier: PW:0001615
Parent terms: is a acetylsalicylic acid drug pathway
